# Coenzyme metabolism > iron-sulfur cluster assembly machinery > cytosolic CIA system > transfer phase > assembly factor (CIA1)

Organism: Arabidopsis thaliana
Source: MapMan bin assignment (MapMan store resource 532)

Genes assigned to this bin (2):
- emb1345 (Transducin/WD40 repeat-like superfamily protein)
- AT4G32990 (Transducin/WD40 repeat-like superfamily protein)

Identifier: 7.11.3.2.1
Parent bin: Coenzyme metabolism > iron-sulfur cluster assembly machinery > cytosolic CIA system > transfer phase
